One subsystem of Path2Models BMID000000141880, a genome-scale metabolic model of Mycobacterium ulcerans (strain Agy99): 28 reactions and 42 genes.
The model assigns no subsystems; reactions are grouped by the KEGG pathway of their KEGG reaction, so a group may be only a fragment of its pathway. Arrows are two-way because the pipeline did not curate directions.

1. UDP-glucose 4-epimerase, EC 5.1.3.2
   UDP-D-glucose(2-) ⇌ UDP-alpha-D-galactose  (intracellular)
   Genes: MUL_0635 or MUL_4210 or MUL_4573 or MetaCyc_GCUY_606_MONOMER or MetaCyc_GCUY_820_MONOMER or MetaCyc_GCUY_1684_MONOMER or MetaCyc_GCUY_4324_MONOMER or MetaCyc_GCUY_4671_MONOMER

2. UDP-glucose:alpha-D-galactose-1-phosphate uridylyltransferase, EC 2.7.7.12
   alpha-D-galactose 1-phosphate(2-) + UDP-D-glucose(2-) ⇌ alpha-D-glucose 1-phosphate(2-) + UDP-alpha-D-galactose  (intracellular)
   Genes: MUL_0691

3. alpha-D-Glucose 1-phosphate 1,6-phosphomutase, EC 5.4.2.10, 5.4.2.2, 5.4.2.5, 5.4.2.6, 5.4.2.8
   alpha-D-glucose 6-phosphate(2-) ⇌ alpha-D-glucose 1-phosphate(2-)  (intracellular)
   Genes: MUL_3442 or MetaCyc_GCUY_3575_MONOMER

4. UTP:alpha-D-glucose-1-phosphate uridylyltransferase, EC 2.7.7.9
   H(+) + diphosphate(3-) + UDP-D-glucose(2-) ⇌ H(+) + UTP (3-) + alpha-D-glucose 1-phosphate(2-)  (intracellular)
   Genes: MUL_4693 or MetaCyc_GCUY_4784_MONOMER

5. ATP:alpha-D-glucose-1-phosphate adenylyltransferase, EC 2.7.7.27
   H(+) + ATP + alpha-D-glucose 1-phosphate(2-) ⇌ diphosphate(3-) + ADP-D-glucose  (intracellular)
   Genes: MUL_4526 or MetaCyc_GCUY_4625_MONOMER

6. GTP:alpha-D-mannose-1-phosphate guanylyltransferase, EC 2.7.7.13
   H(+) + GTP + alpha-D-mannose 1-phosphate(2-) ⇌ diphosphate(3-) + GDP-alpha-D-mannose  (intracellular)
   Genes: MUL_2610

7. GDP:D-mannose-1-phosphate guanylyltransferase, EC 2.7.7.22
   H(+) + GDP-alpha-D-mannose + phosphate ⇌ H(+) + GDP(2-) + alpha-D-mannose 1-phosphate(2-)  (intracellular)
   Genes: MUL_2610

8. D-mannose 6-phosphate 1,6-phosphomutase, EC 5.4.2.8
   alpha-D-mannose 1-phosphate(2-) ⇌ D-mannopyranose 6-phosphate(2-)  (intracellular)
   Genes: MUL_2602 or MUL_2674 or MetaCyc_GCUY_2819_MONOMER

9. D-mannose-6-phosphate aldose-ketose-isomerase, EC 5.3.1.8
   beta-D-fructofuranose 6-phosphate(2-) ⇌ D-mannopyranose 6-phosphate(2-)  (intracellular)
   Genes: MUL_2600 or MetaCyc_GCUY_2747_MONOMER

10. UTP:N-acetyl-alpha-D-glucosamine-1-phosphate uridylyltransferase, EC 2.7.7.23
   H(+) + diphosphate(3-) + UDP-N-acetyl-alpha-D-glucosamine(2-) ⇌ H(+) + UTP (3-) + N-acetyl-alpha-D-glucosamine 1-phosphate(2-)  (intracellular)
   Genes: MUL_4637

11. Acetyl-CoA:D-glucosamine-1-phosphate N-acetyltransferase, EC 2.3.1.157
   H(+) + CoA + N-acetyl-alpha-D-glucosamine 1-phosphate(2-) ⇌ acetyl-CoA(4-) + alpha-D-glucosamine 1-phosphate(1-)  (intracellular)
   Genes: MUL_4637

12. acetyl-CoA:D-glucosamine-6-phosphate N-acetyltransferase, EC 2.3.1.4
   H(+) + CoA + N-acetyl-D-glucosamine 6-phosphate ⇌ acetyl-CoA(4-) + 2-ammonio-2-deoxy-D-glucopyranose 6-phosphate(1-)  (intracellular)
   Genes: MUL_1443

13. L-glutamine:D-fructose-6-phosphate isomerase (deaminating), EC 2.6.1.16
   L-glutamine zwitterion + beta-D-fructofuranose 6-phosphate(2-) ⇌ 2-ammonio-2-deoxy-D-glucopyranose 6-phosphate(1-) + L-glutamate  (intracellular)
   Genes: MUL_0872 or MUL_0992 or MetaCyc_GCUY_1059_MONOMER

14. N-Acetyl-D-glucosamine-6-phosphate amidohydrolase, EC 3.5.1.25
   H2O + N-acetyl-D-glucosamine 6-phosphate ⇌ acetate + 2-ammonio-2-deoxy-D-glucopyranose 6-phosphate(1-)  (intracellular)
   Genes: MUL_1443 or MetaCyc_GCUY_1616_MONOMER

15. D-Glucosamine 1-phosphate 1,6-phosphomutase, EC 5.4.2.10, 5.4.2.2
   alpha-D-glucosamine 1-phosphate(1-) ⇌ 2-ammonio-2-deoxy-D-glucopyranose 6-phosphate(1-)  (intracellular)
   Genes: MUL_0866 or MetaCyc_GCUY_1053_MONOMER

16. D-glucosamine-6-phosphate aminohydrolase (ketol isomerizing), EC 3.5.99.6
   H2O + 2-ammonio-2-deoxy-D-glucopyranose 6-phosphate(1-) ⇌ NH4(+) + beta-D-fructofuranose 6-phosphate(2-)  (intracellular)
   Genes: MUL_0992 or MUL_0872 or MetaCyc_GCUY_2008_MONOMER

17. alpha-D-Glucose 6-phosphate ketol-isomerase, EC 5.3.1.9
   beta-D-fructofuranose 6-phosphate(2-) ⇌ alpha-D-glucose 6-phosphate(2-)  (intracellular)
   Genes: MUL_4416 or MetaCyc_GCUY_4522_MONOMER

18. ATP:alpha-D-glucose 6-phosphotransferase, EC 2.7.1.1, 2.7.1.2
   H(+) + alpha-D-glucose 6-phosphate(2-) + ADP ⇌ ATP + alpha-D-glucose  (intracellular)
   Genes: MUL_0739 or MUL_3340

19. Polyphosphate:D-glucose 6-phosphotransferase, EC 2.7.1.63
   an oligophosphate + alpha-D-glucose ⇌ an oligophosphate + alpha-D-glucose 6-phosphate(2-)  (intracellular)
   Genes: MUL_3340 or MUL_0739

20. ATP:D-fructose 6-phosphotransferase, EC 2.7.1.1, 2.7.1.4
   H(+) + ADP + beta-D-fructofuranose 6-phosphate(2-) ⇌ beta-D-fructofuranose + ATP  (intracellular)
   Genes: MUL_4435

21. UTP:alpha-D-galactose-1-phosphate uridylyltransferase, EC 2.7.7.10
   H(+) + diphosphate(3-) + UDP-alpha-D-galactose ⇌ H(+) + UTP (3-) + alpha-D-galactose 1-phosphate(2-)  (intracellular)
   Genes: MUL_0691

22. ATP:D-galactose 1-phosphotransferase, EC 2.7.1.6
   H(+) + alpha-D-galactose 1-phosphate(2-) + ADP ⇌ ATP + D-galactopyranose  (intracellular)
   Genes: MUL_0692

23. Phosphoenolpyruvate:UDP-N-acetyl-D-glucosamine 1-carboxyvinyl-transferase, EC 2.5.1.7
   UDP-N-acetyl-alpha-D-glucosamine(2-) + phosphoenolpyruvate ⇌ UDP-N-acetyl-3-O-(1-carboxylatovinyl)-alpha-D-glucosamine + phosphate  (intracellular)
   Genes: MUL_3950 or MetaCyc_GCUY_4069_MONOMER

24. UDP-N-acetylmuramate:NADP+ oxidoreductase, EC 1.1.1.158
   H(+) + NADH(2-) + UDP-N-acetyl-3-O-(1-carboxylatovinyl)-alpha-D-glucosamine ⇌ UDP-N-acetyl-alpha-D-muramate + NAD(+)  (intracellular)
   Genes: MUL_4552

25. UDP-glucose:NAD+ 6-oxidoreductase, EC 1.1.1.22
   H2O + UDP-D-glucose(2-) + 2 NAD(+) ⇌ 3 H(+) + 2 NADH(2-) + UDP-alpha-D-glucuronate(3-)  (intracellular)
   Genes: MetaCyc_GCUY_1683_MONOMER

26. UDP-D-glucuronate carboxy-lyase (UDP-D-xylose-forming), EC 4.1.1.35
   H(+) + UDP-alpha-D-glucuronate(3-) ⇌ CO(2) + UDP-alpha-D-xylose  (intracellular)

27. UDP-N-acetylmuramate:NADP+ oxidoreductase, EC 1.1.1.158
   H(+) + UDP-N-acetyl-3-O-(1-carboxylatovinyl)-alpha-D-glucosamine + NADPH ⇌ NADP(+) + UDP-N-acetyl-alpha-D-muramate  (intracellular)
   Genes: MUL_4552 or MetaCyc_GCUY_4650_MONOMER

28. chitobiose N-acetylglucosaminohydrolase, EC 3.2.1.52
   N,N'-diacetylchitobiose + H2O ⇌ 2 N-acetyl-D-glucosamine  (intracellular)
   Genes: MUL_1162

Subsystem: Amino sugar and nucleotide sugar metabolism